D-Glutamine and D-glutamate metabolism in Streptomyces hygroscopicus subsp. jinggangensis (strain 5008)
Subsystem of Path2Models BMID000000142356, a genome-scale metabolic model of Streptomyces hygroscopicus subsp. jinggangensis (strain 5008). It holds 7 reactions and 15 genes.
The model assigns no subsystems; reactions are grouped by the KEGG pathway of their KEGG reaction, so a group may be only a fragment of its pathway. Arrows are two-way because the pipeline did not curate directions.

reaction | equation | compartment | EC | gene rule | PMID
L-Glutamine amidohydrolase | H2O + L-glutamine zwitterion <-> NH4(+) + L-glutamate | intracellular | 1.4.1.13, 1.4.7.1, 3.5.1.2, 3.5.1.38, 4.3.3.6, 6.3.5.4, 6.3.5.5 | SHJG_2303 or SHJG_1789 or SHJG_3049 or SHJG_3687 or SHJG_3702 or SHJG_3730 or SHJG_7685 | -
L-glutamate:NAD+ oxidoreductase (deaminating) | H2O + NAD(+) + L-glutamate <-> H(+) + NADH(2-) + NH4(+) + 2-oxoglutarate | intracellular | 1.4.1.2, 1.4.1.3, 1.4.1.4 | SHJG_4463 or SHJG_7666 or SHJG_3440 or SHJG_3501 or SHJG_3502 | -
L-Glutamate:NADP+ oxidoreductase (deaminating) | H2O + NADP(+) + L-glutamate <-> H(+) + NH4(+) + 2-oxoglutarate + NADPH | intracellular | 1.4.1.13, 1.4.1.2, 1.4.1.3, 1.4.1.4 | SHJG_7666 or SHJG_3440 or SHJG_3501 or SHJG_3502 or SHJG_4463 | -
D-Glutamine amidohydrolase | NH4(+) + D-glutamate <-> D-glutamine + H2O | intracellular | 3.5.1.2, 3.5.1.35, 3.5.1.38 | SHJG_2303 | -
glutamate racemase | L-glutamate <-> D-glutamate | intracellular | 5.1.1.3 | SHJG_2479 | -
UDP-N-acetylmuramoyl-L-alanine:D-glutamate ligase(ADP-forming) | H(+) + ADP + phosphate + UDP-N-acetylmuramoyl-L-alanyl-D-glutamate(4-) <-> UDP-N-acetylmuramoyl-L-alaninate(3-) + ATP + D-glutamate | intracellular | 6.3.2.9 | SHJG_3566 | -
UDP-N-acetylmuramate:L-alanine ligase (ADP-forming) | H(+) + UDP-N-acetylmuramoyl-L-alaninate(3-) + ADP + phosphate <-> ATP + L-alanine zwitterion + UDP-N-acetyl-alpha-D-muramate | intracellular | 6.3.2.8 | SHJG_7122 | -

Genes: SHJG_4463, SHJG_7666, SHJG_3440, SHJG_3501, SHJG_3502, SHJG_2303, SHJG_1789, SHJG_3049, SHJG_3687, SHJG_3702, SHJG_3730, SHJG_7685, SHJG_7122, SHJG_3566, SHJG_2479